One subsystem of EMBL GEMs Thermocrispum agreste DSM 44070, a genome-scale metabolic model of Thermocrispum agreste DSM 44070: 30 reactions and 1 gene.
The model file names no subsystems; reactions are grouped by the subsystem or pathway that their identifiers have in BiGG, VMH, KEGG or MetaCyc, so a group may be only a fragment of its pathway.

1. 5-Dehydro-D-gluconate transport via diffusion (extracellular to periplasm)
   5-Dehydro-D-gluconate [extracellular space] ⇌ 5-Dehydro-D-gluconate [periplasm]

2. GlcNAc-anhMurNAc transport via diffusion (extracellular to periplasm)
   N-Acetyl-D-glucosamine(anhydrous)N-Acetylmuramic acid [extracellular space] ⇌ N-Acetyl-D-glucosamine(anhydrous)N-Acetylmuramic acid [periplasm]

3. L-aspartate transport via diffusion (extracellular to periplasm)
   L-Aspartate [extracellular space] ⇌ L-Aspartate [periplasm]

4. Choline transport via diffusion (extracellular to periplasm)
   Choline [extracellular space] ⇌ Choline [periplasm]

5. Cobalt (Co+2) transport via diffusion (extracellular to periplasm)
   Co2+ [extracellular space] ⇌ Co2+ [periplasm]

6. L-cysteine transport via diffusion (extracellular to periplasm)
   L-Cysteine [extracellular space] ⇌ L-Cysteine [periplasm]

7. D-Alanine transport via diffusion (extracellular to periplasm)
   D-Alanine [extracellular space] ⇌ D-Alanine [periplasm]

8. D-arabinose transport via diffusion (extracellular to periplasm)
   D Arabinose [extracellular space] ⇌ D Arabinose [periplasm]
   Genes: WP_084609039.1

9. Decanoate transport via diffusion (extracellular to periplasm)
   Decanoate (n-C10:0) [extracellular space] ⇌ Decanoate (n-C10:0) [periplasm]

10. Iron (II) transport via diffusion (extracellular to periplasm)
   Fe2+ [extracellular space] ⇌ Fe2+ [periplasm]

11. Glycine betaine transport via diffusion (extracellular to periplasm)
   Glycine betaine [extracellular space] ⇌ Glycine betaine [periplasm]

12. Glutathione transport via diffusion (extracellular to periplasm)
   Reduced glutathione [extracellular space] ⇌ Reduced glutathione [periplasm]

13. H2O transport via diffusion (extracellular to periplasm)
   H2O [extracellular space] ⇌ H2O [periplasm]
   Genes: none (spontaneous)

14. L-idonate transport via diffusion (extracellular to periplasm)
   L-Idonate [extracellular space] ⇌ L-Idonate [periplasm]

15. Lactose transport via diffusion (extracellular to periplasm)
   Lactose [extracellular space] ⇌ Lactose [periplasm]

16. L-leucine transport via diffusion (extracellular to periplasm)
   L-Leucine [extracellular space] ⇌ L-Leucine [periplasm]

17. Magnesium (Mg+2) transport via diffusion (extracellular to periplasm)
   Magnesium [extracellular space] ⇌ Magnesium [periplasm]

18. Ammonia transport via diffusion (extracellular to periplasm)
   Ammonium [extracellular space] ⇌ Ammonium [periplasm]
   Genes: none (spontaneous)

19. Oxaloacetate transport via diffusion extracellular to periplasm, EC 5.3.2.2
   Oxaloacetate [extracellular space] ⇌ Oxaloacetate [periplasm]
   Genes: WP_084609039.1

20. Octanoate transport via diffusion (extracellular to periplasm)
   Octanoate (n-C8:0) [extracellular space] ⇌ Octanoate (n-C8:0) [periplasm]

21. Propionate transport via diffusion
   Propionate (n-C3:0) [extracellular space] ⇌ Propionate (n-C3:0) [periplasm]

22. L-Prolinylglycine transport via diffusion (extracellular to periplasm)
   L-Prolinylglycine [extracellular space] ⇌ L-Prolinylglycine [periplasm]

23. Putrescine transport via diffusion (extracellular to periplasm)
   Putrescine [extracellular space] ⇌ Putrescine [periplasm]

24. Pyridoxamine transport via diffusion (extracellular)
   Pyridoxamine [extracellular space] ⇌ Pyridoxamine [periplasm]

25. Ribose transport via diffusion (extracellular to periplasm)
   D-Ribose [extracellular space] ⇌ D-Ribose [periplasm]

26. Shikimate transport via diffusion (extracellular to periplasm)
   Shikimate [extracellular space] ⇌ Shikimate [periplasm]

27. D-tartrate transport via diffusion (extracellular to periplasm)
   D-tartrate [extracellular space] ⇌ D-tartrate [periplasm]

28. Tetrathionate transport via diffusion extracellular to periplasm
   Tetrathionate [extracellular space] ⇌ Tetrathionate [periplasm]
   Genes: WP_084609039.1

29. Trehalose transport via diffusion (extracellular to periplasm)
   Trehalose [extracellular space] ⇌ Trehalose [periplasm]

30. Thiosulfate transport via diffusion (extracellular to periplasm)
   Thiosulfate [extracellular space] ⇌ Thiosulfate [periplasm]

Subsystem: Transport, Outer Membrane Porin